Glycine biosynthesis in Hymenobacter nivis

Class: Amino-acid biosynthesis. Proteins placed by automatic annotation (unreviewed entries).

Sub-pathway: glycine from L-serine
Step 1 of 1: glycine hydroxymethyltransferase (EC 2.1.2.1). Genes: glyA (DDQ68_14650, A0A2Z3GL26), glyA (EAH73_18735, A0A502GMR8)
  (6R)-5,10-methylene-5,6,7,8-tetrahydrofolate + glycine + H2O = (6S)-5,6,7,8-tetrahydrofolate + L-serine [RHEA:15481]
